Hexose metabolism in Actinobacillus succinogenes 130Z

Class: Carbohydrate metabolism. Proteins placed by automatic annotation (unreviewed entries).

Member: aldose 1-epimerase (EC 5.1.3.3). Genes: Asuc_1901 (A6VQK3)
  alpha-D-glucose = beta-D-glucose [RHEA:10264]
